Organism: Rattus norvegicus (translated from human by orthology)
Evidence: text mining, prediction, high-throughput screens or automatic expansion of pathway diagrams; not curated as such by hand

Text-mined or predicted regulation:
Transcription factors without a cited paper, each regulates transcription of [this gene product]: A0A8I5ZMQ8, Egr1, Fos, Foxa1, Prdm14, Tfap2c [PAZAR, DoRothEA confidence D]

Target: A6J8L9
Identifier: A6J8L9